Pathway: Integrated stress response (ISR) signaling pathway - Betaproteobacteria bacterium GR16-43
KEGG pathway beba04156
Organism: Betaproteobacteria bacterium GR16-43 (Prokaryotes > Bacteria > Betaproteobacteria > unclassified Betaproteobacteria)
Projected from a reference pathway through KEGG orthologs, so not all of it need apply to this organism.
Class: Cellular Processes > Cell growth and death

Genes:
  BWI17_01120: tRNA-Met [K14230]
  BWI17_03255: tRNA-Met [K14230]
  BWI17_19545: tRNA-Met [K14230]
  BWI17_19005: molecular chaperone DnaK [K04043]
  BWI17_06840: chaperonin GroL [K04077; EC 5.6.1.7]
  BWI17_22265: hypothetical protein [K07232; EC 4.3.2.7]
